MapMan bin: Photosynthesis > photophosphorylation > photosystem II > photosynthetic acclimation > non-photochemical quenching (NPQ) > qE/qZ-type quenching > xanthophyll cycle > violaxanthin de-epoxidase (VDE)
Species: Daucus carota
Database: MapMan bin assignment (PLAZA 5.0)
Identifier: 1.1.1.5.3.1.2.1
Parent bin: Photosynthesis > photophosphorylation > photosystem II > photosynthetic acclimation > non-photochemical quenching (NPQ) > qE/qZ-type quenching > xanthophyll cycle

Genes assigned to this bin (1):
- DCAR_013654
